Selenocompound metabolism - Alkalilimnicola ehrlichii
KEGG pathway aeh00450
Organism: Alkalilimnicola ehrlichii (Prokaryotes > Bacteria > other Gammaproteobacteria > Alkalilimnicola)
The steps and any description are KEGG's general ones. This genome's genes are matched to them by orthology.
Class: Metabolism > Metabolism of other amino acids

Reactions
L-Selenocysteine => L-Alanine + Hydrogen selenide. L-Selenocysteine + Reduced acceptor <=> Hydrogen selenide + L-Alanine + Acceptor (R03599, EC 4.4.1.16). Catalysed by cysteine desulfurase / selenocysteine lyase: Mlg_0728.
Selenate => Adenylyl selenate. ATP + Selenate <=> Diphosphate + Adenylyl selenate (R04929, EC 2.7.7.4). Catalysed by bifunctional enzyme CysN/CysC: Mlg_2345; sulfate adenylyltransferase subunit 1: Mlg_1260; sulfate adenylyltransferase subunit 2: Mlg_2344, Mlg_1261.
L-Selenocysteine => L-Selenocystathionine. O-Phosphorylhomoserine + L-Selenocysteine <=> L-Selenocystathionine + Orthophosphate (R04944, EC 2.5.1.48). Catalysed by cystathionine gamma-synthase: Mlg_1615.
Selenohomocysteine => L-Selenomethionine. Selenohomocysteine + 5-Methyltetrahydropteroyltri-L-glutamate <=> L-Selenomethionine + Tetrahydropteroyltri-L-glutamate (R09365, EC 2.1.1.13, 2.1.1.14). Catalysed by 5-methyltetrahydrofolate--homocysteine methyltransferase: Mlg_2132; 5-methyltetrahydropteroyltriglutamate--homocysteine methyltransferase: Mlg_2105.
L-Selenomethionine => Selenomethionyl-tRNA(Met). ATP + L-Selenomethionine + tRNA(Met) <=> AMP + Diphosphate + Selenomethionyl-tRNA(Met) (R04773, EC 6.1.1.10). Catalysed by methionyl-tRNA synthetase: Mlg_0817.
L-Selenocysteine => L-Selenocystathionine. O-Succinyl-L-homoserine + L-Selenocysteine <=> L-Selenocystathionine + Succinate (R04946, EC 2.5.1.48). Catalysed by cystathionine gamma-synthase: Mlg_1615.
Selenite => Hydrogen selenide. Hydrogen selenide + 3 NADP+ + 3 H2O <=> Selenite + 3 NADPH + 5 H+ (R03596, EC 1.8.1.9). Catalysed by thioredoxin reductase (NADPH): Mlg_0248.
Methylselenic acid => Methaneselenol. 2 NADPH + 2 H+ + Methylselenic acid <=> 2 NADP+ + 2 H2O + Methaneselenol (R09372, EC 1.8.1.9). Catalysed by thioredoxin reductase (NADPH): Mlg_0248.
